L-threonine degradation via oxydo-reductase pathway in Thermohalobaculum xanthum

Class: Amino-acid degradation. Proteins placed by automatic annotation (unreviewed entries).

Sub-pathway: glycine from L-threonine
Step 2 of 2: glycine C-acetyltransferase (EC 2.3.1.29). Genes: kbl (H0I76_00250, A0A8J7SBG9)
  glycine + acetyl-CoA = (2S)-2-amino-3-oxobutanoate + CoA [RHEA:20736]
